Organism: Pandoraea oxalativorans. Proteins placed by automatic annotation (unreviewed entries).

Other members. Genes: MB84_10620 (A0A0E3U956)

Pathway: siroheme biosynthesis (porphyrin-containing compound metabolism) in Pandoraea oxalativorans.
